# Inositol phosphate metabolism - Microcystis aeruginosa
KEGG pathway mar00562
Organism: Microcystis aeruginosa (Prokaryotes > Bacteria > Cyanobacteriota > Microcystis)
Derived from the reference map by orthology, which does not show that the pathway is active here.
Class: Metabolism > Carbohydrate metabolism

Reactions:
1D-myo-Inositol 3-phosphate => myo-Inositol. 1D-myo-Inositol 3-phosphate + H2O <=> myo-Inositol + Orthophosphate (R01187, EC 3.1.3.25). Catalysed by myo-inositol-1(or 4)-monophosphatase: MAE_06450, MAE_41220.
Inositol 1-phosphate => myo-Inositol. Inositol 1-phosphate + H2O <=> myo-Inositol + Orthophosphate (R01185, EC 3.1.3.25). Catalysed by myo-inositol-1(or 4)-monophosphatase: MAE_06450, MAE_41220.
Glycerone phosphate => D-Glyceraldehyde 3-phosphate. D-Glyceraldehyde 3-phosphate <=> Glycerone phosphate (R01015, EC 5.3.1.1). Catalysed by triosephosphate isomerase (TIM): tpi (MAE_11290).
myo-Inositol 4-phosphate => myo-Inositol. myo-Inositol 4-phosphate + H2O <=> myo-Inositol + Orthophosphate (R01186, EC 3.1.3.25). Catalysed by myo-inositol-1(or 4)-monophosphatase: MAE_06450, MAE_41220.
